Organism: Mariprofundus micogutta. Proteins placed by automatic annotation (unreviewed entries).

Sub-pathway: sulfite from sulfate
Step 2 of 3: adenylyl-sulfate kinase (EC 2.7.1.25). Genes: cysC (MMIC_P2436, A0A1L8CRB8)
  adenosine 5'-phosphosulfate + ATP = 3'-phosphoadenylyl sulfate + ADP + H(+) [RHEA:24152]

Pathway: hydrogen sulfide biosynthesis (sulfur metabolism) in Mariprofundus micogutta.
